Organism: Nitrosomonas supralitoralis. Proteins placed by automatic annotation (unreviewed entries).

Sub-pathway: isocitrate from oxaloacetate
Step 1 of 2: citrate synthase (unknown stereospecificity) (EC 2.3.3.16); citrate (Si)-synthase (EC 2.3.3.1). Genes: gltA (C7H79_08945, A0A2P7NV07)
  oxaloacetate + acetyl-CoA + H2O = citrate + CoA + H(+) [RHEA:16845]
Step 2 of 2: aconitate hydratase (EC 4.2.1.3). Genes: acnA (C7H79_07095, A0A2P7NW10)
  citrate = D-threo-isocitrate [RHEA:10336]

Sub-pathway: succinate from succinyl-CoA (ligase route)
Step 1 of 1: succinate--CoA ligase (ADP-forming) (EC 6.2.1.5); succinate--CoA ligase (GDP-forming) (EC 6.2.1.4). Genes: sucD (C7H79_14210, A0A2P7NS56), sucC (C7H79_14205, A0A2P7NS64), sucD (C7H79_10350, A0A2P7NU80), sucC (C7H79_10345, A0A2P7NU82)
  succinate + ATP + CoA = succinyl-CoA + ADP + phosphate [RHEA:17661]
  GTP + succinate + CoA = succinyl-CoA + GDP + phosphate [RHEA:22120]

Sub-pathway: fumarate from succinate (eukaryal route)
Step 1 of 1: succinate dehydrogenase (EC 1.3.5.1). Genes: sdhA (C7H79_00500, A0A2P7NZP4)
  a quinone + succinate = fumarate + a quinol [RHEA:40523]

Sub-pathway: (S)-malate from fumarate
Step 1 of 1: fumarate hydratase (EC 4.2.1.2). Genes: fumC (C7H79_11935, A0A2P7NTD2)
  (S)-malate = fumarate + H2O [RHEA:12460]

Not placed at a step:
Other members. Genes: sdhD (C7H79_00505, A0A2P7NZR3)

Pathway: tricarboxylic acid cycle (carbohydrate metabolism) in Nitrosomonas supralitoralis.
